One carbon pool by folate - Flavobacterium cupriresistens
KEGG pathway fcg00670
Organism: Flavobacterium cupriresistens (Prokaryotes > Bacteria > Bacteroidota > Flavobacterium)
Genes are placed on KEGG's reference pathway by orthology. The organism may not use every step.
Class: Metabolism > Metabolism of cofactors and vitamins

[Methionine degradation (module M00035, partly present)]
1) L-Methionine => S-Adenosyl-L-methionine. Orthophosphate + Diphosphate + S-Adenosyl-L-methionine <=> ATP + L-Methionine + H2O (R00177, EC 2.5.1.6). Catalysed by S-adenosylmethionine synthetase: metK (LNP23_07275).
2) S-Adenosyl-L-methionine => S-Adenosyl-L-homocysteine. Reaction R04858. No gene is listed for this step.
3) S-Adenosyl-L-homocysteine => L-Homocysteine. S-Adenosyl-L-homocysteine + H2O <=> Adenosine + L-Homocysteine (R00192, EC 3.13.2.1). Catalysed by adenosylhomocysteinase: ahcY (LNP23_07760).
4) L-Serine + L-Homocysteine => L-Cystathionine. L-Serine + L-Homocysteine <=> L-Cystathionine + H2O (R01290, EC 4.2.1.22). Catalysed by cystathionine beta-synthase: LNP23_09810, LNP23_13345.

[C1-unit interconversion, prokaryotes (module M00140, partly present)]
1) Tetrahydrofolate <=> 5,10-Methylenetetrahydrofolate. 5,10-Methylenetetrahydrofolate + Glycine + H2O <=> Tetrahydrofolate + L-Serine (R00945, EC 2.1.2.1). Catalysed by glycine hydroxymethyltransferase: LNP23_14520.
2) 5,10-Methylenetetrahydrofolate <=> 5,10-Methenyltetrahydrofolate. 5,10-Methylenetetrahydrofolate + NADP+ <=> 5,10-Methenyltetrahydrofolate + NADPH (R01220, EC 1.5.1.5). Catalysed by methylenetetrahydrofolate dehydrogenase (NADP+) / methenyltetrahydrofolate cyclohydrolase: LNP23_01210.
3) 5,10-Methenyltetrahydrofolate <=> 10-Formyltetrahydrofolate. 5,10-Methenyltetrahydrofolate + H2O <=> 10-Formyltetrahydrofolate + H+ (R01655, EC 3.5.4.9). Catalysed by methylenetetrahydrofolate dehydrogenase (NADP+) / methenyltetrahydrofolate cyclohydrolase: LNP23_01210.
4) 10-Formyltetrahydrofolate <=> Tetrahydrofolate. Reaction R00943. No gene is listed for this step.

[Further reactions]
5-Methyltetrahydrofolate <=> Tetrahydrofolate. 5-Methyltetrahydrofolate + L-Homocysteine <=> Tetrahydrofolate + L-Methionine (R00946, EC 2.1.1.13). Catalysed by 5-methyltetrahydrofolate--homocysteine methyltransferase: metH (LNP23_07410).
Tetrahydrofolate <=> 5,10-Methylenetetrahydrofolate. [Protein]-S8-aminomethyldihydrolipoyllysine + Tetrahydrofolate <=> Dihydrolipoylprotein + 5,10-Methylenetetrahydrofolate + Ammonia (R04125, EC 2.1.2.10). Catalysed by glycine cleavage system T protein (aminomethyltransferase): gcvT (LNP23_13360).
5,10-Methylenetetrahydrofolate <=> Dihydrofolate. dUMP + 5,10-Methylenetetrahydrofolate <=> Dihydrofolate + dTMP (R02101, EC 2.1.1.45). Catalysed by thymidylate synthase: LNP23_07200.
Dihydrofolate <=> Tetrahydrofolate. Tetrahydrofolate + NAD+ <=> Dihydrofolate + NADH + H+ (R00936, EC 1.5.1.3). Catalysed by dihydrofolate reductase: LNP23_07185.
Dihydrofolate <=> Tetrahydrofolate. Tetrahydrofolate + NADP+ <=> Dihydrofolate + NADPH + H+ (R00939, EC 1.5.1.3). Catalysed by dihydrofolate reductase: LNP23_07185.
5,10-Methylenetetrahydrofolate => 5-Methyltetrahydrofolate. 5-Methyltetrahydrofolate + NAD+ <=> 5,10-Methylenetetrahydrofolate + NADH + H+ (R07168, EC 1.5.1.54). Catalysed by methylenetetrahydrofolate reductase (NADH): metF (LNP23_07415).
5,10-Methenyltetrahydrofolate => Folinic acid. Folinic acid <=> 5,10-Methenyltetrahydrofolate + H2O (R02300, EC 2.1.2.10). Catalysed by glycine cleavage system T protein (aminomethyltransferase): gcvT.
Folinic acid => 5,10-Methenyltetrahydrofolate. ATP + Folinic acid + H+ <=> ADP + Orthophosphate + 5,10-Methenyltetrahydrofolate (R02301, EC 6.3.3.2). Catalysed by 5-formyltetrahydrofolate cyclo-ligase: LNP23_03480.
5,10-Methenyltetrahydrofolate => Tetrahydrofolate. 5'-Phosphoribosylglycinamide + 5,10-Methenyltetrahydrofolate + H2O <=> 5'-Phosphoribosyl-N-formylglycinamide + Tetrahydrofolate (R04326, EC 2.1.2.2). Catalysed by phosphoribosylglycinamide formyltransferase 1: purN (LNP23_05285).
10-Formyltetrahydrofolate => Tetrahydrofolate. 10-Formyltetrahydrofolate + H2O <=> Formate + Tetrahydrofolate (R00944, EC 3.5.1.10). Catalysed by formyltetrahydrofolate deformylase: purU (LNP23_12100).
10-Formyltetrahydrofolate <=> Tetrahydrofolate. 10-Formyltetrahydrofolate + 5'-Phosphoribosylglycinamide <=> Tetrahydrofolate + 5'-Phosphoribosyl-N-formylglycinamide (R04325, EC 2.1.2.2). Catalysed by phosphoribosylglycinamide formyltransferase 1: purN.
10-Formyltetrahydrofolate <=> Tetrahydrofolate. 10-Formyltetrahydrofolate + 1-(5'-Phosphoribosyl)-5-amino-4-imidazolecarboxamide <=> Tetrahydrofolate + 1-(5'-Phosphoribosyl)-5-formamido-4-imidazolecarboxamide (R04560, EC 2.1.2.3). Catalysed by phosphoribosylaminoimidazolecarboxamide formyltransferase / IMP cyclohydrolase: purH (LNP23_07140).
Folate => Tetrahydrofolate. Tetrahydrofolate + 2 NAD+ <=> Folate + 2 NADH + 2 H+ (R00937, EC 1.5.1.3). Catalysed by dihydrofolate reductase: LNP23_07185.
Folate => Tetrahydrofolate. Tetrahydrofolate + 2 NADP+ <=> Folate + 2 NADPH + 2 H+ (R00940, EC 1.5.1.3). Catalysed by dihydrofolate reductase: LNP23_07185.
Folate <=> Dihydrofolate. Dihydrofolate + NAD+ <=> Folate + NADH + H+ (R02235, EC 1.5.1.3). Catalysed by dihydrofolate reductase: LNP23_07185.
Folate <=> Dihydrofolate. Dihydrofolate + NADP+ <=> Folate + NADPH + H+ (R02236, EC 1.5.1.3). Catalysed by dihydrofolate reductase: LNP23_07185.

[Other genes on the map]
gcvP (LNP23_02235): (GenBank) aminomethyl-transferring glycine dehydrogenase [K00281; EC 1.4.4.2]
lpdA (LNP23_11135): (GenBank) dihydrolipoyl dehydrogenase [K00382; EC 1.8.1.4]
lpdA (LNP23_20240): (GenBank) dihydrolipoyl dehydrogenase [K00382; EC 1.8.1.4]
gcvH (LNP23_08155): (GenBank) glycine cleavage system protein GcvH [K02437]

[Modules complete in this genome]
Glycine cleavage system (M00621)
